S-adenosyl-L-methionine biosynthesis in Sphingomonas mucosissima

Class: Amino-acid biosynthesis. Proteins placed by automatic annotation (unreviewed entries).

Sub-pathway: S-adenosyl-L-methionine from L-methionine
Step 1 of 1: methionine adenosyltransferase (EC 2.5.1.6). Genes: metK (SPMU_08680, A0A245ZS19)
  L-methionine + ATP + H2O = S-adenosyl-L-methionine + phosphate + diphosphate [RHEA:21080]
